MapMan bin: Multi-process regulation > Programmed Cell Death (PCD) system > vacuole-mediated cell death > metacaspase-like regulator (MCP1)
Species: Triticum dicoccoides
Database: MapMan bin assignment (PLAZA 5.0)
Identifier: 27.2.4.2
Parent bin: Multi-process regulation > Programmed Cell Death (PCD) system > vacuole-mediated cell death

Genes assigned to this bin (17):
LOC119270154, LOC119286698, LOC119294744, LOC119295043, LOC119304356, TRIDC1AG032570, TRIDC1BG037910, TRIDC1BG072750, TRIDC3AG014150, TRIDC3BG018720, TRIDC3BG069510, TRIDC3BG082110, TRIDC4BG062510, TRIDC4BG062630, TRIDC5AG014150, TRIDC5AG077500, TRIDC5BG016130
